DNA replication in Pseudoalteromonas peptidolytica F12-50-A1

Class: Genetic information processing. Proteins placed by automatic annotation (unreviewed entries).

Member: ribonucleoside-diphosphate reductase (EC 1.17.4.1). Genes: nrdA (PPEP_a1434, A0A8I0MUY8)
  a 2'-deoxyribonucleoside 5'-diphosphate + [thioredoxin]-disulfide + H2O = a ribonucleoside 5'-diphosphate + [thioredoxin]-dithiol [RHEA:23252]
Other members. Genes: nrdB (PPEP_a1433, A0A8I0MVP3)
